DTDP-L-rhamnose biosynthesis in Actinocatenispora sera

Class: Carbohydrate biosynthesis. Proteins placed by automatic annotation (unreviewed entries).

Other members. Genes: Asera_47030 (A0A810L6R0)
